# DNA replication - Tritonibacter mobilis
KEGG pathway rmb03030
Organism: Tritonibacter mobilis (Prokaryotes > Bacteria > Alphaproteobacteria > Tritonibacter)
Derived from the reference map by orthology, which does not show that the pathway is active here.
Class: Genetic Information Processing > Replication and repair

A complex network of interacting proteins and enzymes is required for DNA replication. Generally, DNA replication follows a multistep enzymatic pathway. At the DNA replication fork, a DNA helicase (DnaB or MCM complex) precedes the DNA synthetic machinery and unwinds the duplex parental DNA in cooperation with the SSB or RPA. On the leading strand, replication occurs continuously in a 5 to 3 direction, whereas on the lagging strand, DNA replication occurs discontinuously by synthesis and joining of short Okazaki fragments. In prokaryotes, the leading strand replication apparatus consists of a DNA polymerase (pol III core), a sliding clamp (beta), and a clamp loader (gamma delta complex). The DNA primase (DnaG) is needed to form RNA primers. Normally, during replication of the lagging-strand DNA template, an RNA primer is removed either by an RNase H or by the 5 to 3 exonuclease activity of DNA pol I, and the DNA ligase joins the Okazaki fragments. In eukaryotes, three DNA polymerases (alpha, delta, and epsilon) have been identified. DNA primase forms a permanent complex with DNA polymerase alpha. PCNA and RFC function as a clamp and a clamp loader. FEN 1 and RNase H1 remove the RNA from the Okazaki fragments and DNA ligase I joins the DNA.

## Genes
  K529_014555: DNA polymerase III subunit epsilon [K02342; EC 2.7.7.7]
  K529_018840: DNA polymerase III subunit epsilon [K02342; EC 2.7.7.7]
  K529_011060: DNA polymerase III subunit alpha [K02337; EC 2.7.7.7]
  K529_018275: DNA polymerase III subunit gamma/tau [K02343; EC 2.7.7.7]
  K529_019580: DNA polymerase III subunit delta' [K02341; EC 2.7.7.7]
  K529_000270: DNA polymerase III subunit delta [K02340; EC 2.7.7.7]
  K529_008640: DNA polymerase III subunit chi [K02339; EC 2.7.7.7]
  K529_000010: DNA polymerase III subunit beta [K02338; EC 2.7.7.7]
  K529_005295: replicative DNA helicase [K02314; EC 5.6.2.3]
  K529_003190: DNA primase [K02316; EC 2.7.7.101]
  K529_006450: single-stranded DNA-binding protein [K03111]
  K529_019375: single-stranded DNA-binding protein [K03111]
  rnhA (K529_012360): ribonuclease HI [K03469; EC 3.1.26.4]
  K529_012830: ribonuclease HII [K03470; EC 3.1.26.4]
  K529_013540: DNA polymerase I [K02335; EC 2.7.7.7]
  K529_006580: DNA ligase (NAD(+)) LigA [K01972; EC 6.5.1.2]
